A KEGG organism pathway
Organism: Pyrus x bretschneideri (Chinese white pear) (Eukaryotes > Plants > Eudicots > Rose family)
The steps and any description are KEGG's general ones. This genome's genes are matched to them by orthology.

[Genes]
103927561: GTP-binding nuclear protein Ran1A-like [K07936]
103927562: GTP-binding nuclear protein Ran-3-like [K07936]
103927564: GTP-binding nuclear protein Ran1B-like [K07936]
103927905: GTPase LSG1-2-like [K14539; EC 3.6.1.-]
103927935: 5'-3' exoribonuclease 3 isoform X1 [K12619; EC 3.1.13.-]
103928385: U3 small nucleolar RNA-associated protein 14-like [K14567]
103928416: uncharacterized protein C57A7.06-like [K14567]
103928775: H/ACA ribonucleoprotein complex subunit 3-like protein [K11130]
103929145: nucleolar protein 56-like [K14564]
103929359: casein kinase II subunit alpha-like isoform X1 [K03097; EC 2.7.11.1]
103929741: nucleolar GTP-binding protein 1-like [K06943]
103930140: H/ACA ribonucleoprotein complex subunit 2-like protein [K11129]
103931671: U3 small nucleolar ribonucleoprotein protein IMP4-like [K14561]
103931682: RNA cytidine acetyltransferase 1-like [K14521; EC 2.3.1.-]
103931776: ribosomal RNA small subunit methyltransferase nep-1-like [K14568; EC 2.1.1.260]
103931787: serine/threonine-protein kinase rio2-like isoform X2 [K07179; EC 2.7.11.1]
103932039: nucleolar GTP-binding protein 1-like [K06943]
103932168: ribosomal RNA small subunit methyltransferase nep-1-like [K14568; EC 2.1.1.260]
103932819: nucleolar protein 6-like isoform X1 [K14544]
103933276: H/ACA ribonucleoprotein complex subunit 4-like [K11131; EC 5.4.99.-]
103934040: probable nucleolar protein 5-2 [K14565]
103934448: ribonuclease P protein subunit p29 isoform X2 [K03538; EC 3.1.26.5]
103934606: cell division control protein 48 homolog C-like isoform X1 [K14571]
103934694: GTPase LSG1-2-like [K14539; EC 3.6.1.-]
103934757: casein kinase II subunit alpha [K03097; EC 2.7.11.1]
103936719: NHP2-like protein 1 [K12845]
103937099: GTP-binding nuclear protein Ran-3-like [K07936]
103937100: GTP-binding nuclear protein Ran1A-like [K07936]
103937892: ribosomal RNA small subunit methyltransferase nep-1-like [K14568; EC 2.1.1.260]
103937945: uncharacterized protein LOC103937945 [K14546]
103938231: nucleolar protein 56-like [K14564]
103938233: H/ACA ribonucleoprotein complex subunit 2-like protein [K11129]
103938785: protein SLOW WALKER 1 [K14549]
103939207: nucleolar protein 6-like isoform X1 [K14544]
103939481: RNA-binding protein 28-like isoform X1 [K14573]
103939744: eukaryotic translation initiation factor 6-2 [K03264]
103939803: GTP-binding nuclear protein Ran-3 [K07936]
103939911: putative casein kinase II subunit beta-4 [K03115]
103939912: putative casein kinase II subunit beta-4 [K03115]
103940418: uncharacterized protein C57A7.06-like [K14567]
103940959: elongation factor-like GTPase 1 [K14536; EC 3.6.5.-]
103940991: putative H/ACA ribonucleoprotein complex subunit 1-like protein 1 isoform X1 [K11128]
103941366: casein kinase II subunit alpha-like [K03097; EC 2.7.11.1]
103941741: ribosome biogenesis protein BMS1-like [K14569]
103942152: U3 small nucleolar RNA-associated protein 15-like [K14549]
103942502: GTP-binding nuclear protein Ran [K07936]
103942714: ribonuclease P protein subunit p29-like [K03538; EC 3.1.26.5]
103943289: transducin beta-like protein 3 [K14555]
103943305: protein EXPORTIN 1A isoform X1 [K14290]
103943501: probable ribonuclease P/MRP protein subunit POP5 [K03537; EC 3.1.26.5]
103945141: probable RNA 3'-terminal phosphate cyclase-like protein [K11108]
103945290: LOW QUALITY PROTEIN: casein kinase II subunit alpha-1-like [K03097; EC 2.7.11.1]
103945562: ribosomal RNA small subunit methyltransferase NEP1-like [K14568; EC 2.1.1.260]
103945563: ribosomal RNA small subunit methyltransferase NEP1-like [K14568; EC 2.1.1.260]
103945632: ribosomal RNA small subunit methyltransferase NEP1-like [K14568; EC 2.1.1.260]
103945667: uncharacterized protein LOC103945667 [K03539; EC 3.1.26.5]
103946000: U3 small nucleolar RNA-associated protein 18 homolog [K14553]
103946164: oligoribonuclease isoform X1 [K13288; EC 3.1.-.-]
103948001: probable RNA 3'-terminal phosphate cyclase-like protein [K11108]
103948523: cell division control protein 48 homolog C-like [K14571]
103950010: serine/threonine-protein kinase RIO1-like [K07178; EC 2.7.11.1]
103950033: nucleolar protein 56-like [K14564]
103950921: casein kinase II subunit alpha-like [K03097; EC 2.7.11.1]
103951127: small RNA degrading nuclease 5-like [K14570; EC 3.1.-.-]
103951162: eukaryotic translation initiation factor 6-2-like [K03264]
103951302: U3 small nucleolar RNA-associated protein 4 homolog [K14548]
103951335: U3 small nucleolar RNA-associated protein 6 homolog [K14557]
103951501: transducin beta-like protein 3 [K14555]
103951515: protein EXPORTIN 1A-like isoform X1 [K14290]
103951548: probable ribonuclease P/MRP protein subunit POP5 [K03537; EC 3.1.26.5]
103952203: U3 small nucleolar RNA-associated protein 21 homolog [K14554]
103952845: casein kinase II subunit beta-1-like [K03115]
103953002: U3 small nucleolar ribonucleoprotein protein MPP10 isoform X1 [K14559]
103953812: putative casein kinase II subunit beta-4 [K03115]
103953815: casein kinase II subunit beta-1-like [K03115]
103954459: probable nucleolar protein 5-2 [K14565]
103955458: ribosomal RNA small subunit methyltransferase NEP1-like [K14568; EC 2.1.1.260]
103955649: serine/threonine-protein kinase rio2-like isoform X2 [K07179; EC 2.7.11.1]
103956881: uncharacterized protein C05D11.9-like isoform X1 [K01164; EC 3.1.26.5]
103956891: uncharacterized protein C05D11.9-like isoform X1 [K01164; EC 3.1.26.5]
103957127: small RNA degrading nuclease 3 [K14570; EC 3.1.-.-]
103957318: U3 small nucleolar RNA-associated protein 18 homolog [K14553]
103957892: ribosome maturation protein SBDS [K14574]
103957896: small RNA degrading nuclease 5-like [K14570; EC 3.1.-.-]
103957906: midasin-like [K14572]
103958230: mediator of RNA polymerase II transcription subunit 36a-like [K14563; EC 2.1.1.-]
103958302: NHP2-like protein 1 isoform X2 [K12845]
103958867: H/ACA ribonucleoprotein complex subunit 3-like protein [K11130]
103959067: H/ACA ribonucleoprotein complex subunit 4-like [K11131; EC 5.4.99.-]
103959211: ribosome biogenesis protein bms1-like [K14569]
103959212: ribosome biogenesis protein bms1-like [K14569]
103959362: WD repeat-containing protein 43-like [K14546]
103959407: U3 small nucleolar RNA-associated protein 21 homolog [K14554]
103959794: uncharacterized protein At3g06530-like [K14550]
103960593: WD repeat-containing protein 75-like isoform X1 [K14552]
103960594: WD repeat-containing protein 75-like isoform X1 [K14552]
103960658: guanine nucleotide-binding protein-like NSN1 [K14538]
103960735: ribosome biogenesis protein BMS1 homolog isoform X2 [K14569]
103960835: LOW QUALITY PROTEIN: nucleolar protein 6-like [K14544]
103961067: casein kinase II subunit beta-1 isoform X1 [K03115]
103961078: H/ACA ribonucleoprotein complex subunit 4-like isoform X1 [K11131; EC 5.4.99.-]
103961593: small RNA degrading nuclease 3-like [K14570; EC 3.1.-.-]
103961917: uncharacterized protein At3g06530-like [K14550]
103962053: RNA-binding protein 28-like [K14573]
103962700: cylicin-1-like isoform X1 [K14545]
103963119: adenylate kinase isoenzyme 6 homolog [K18532; EC 2.7.4.3]
103963520: 60S ribosomal export protein NMD3-like [K07562]
103963683: ribosome biogenesis protein BMS1 homolog isoform X1 [K14569]
103963829: midasin-like [K14572]
103963852: midasin-like [K14572]
103963986: U3 small nucleolar RNA-associated protein 6 homolog [K14557]
103963989: U3 small nucleolar RNA-associated protein 4-like [K14548]
103964204: putative casein kinase II subunit beta-4 [K03115]
103964600: adenylate kinase isoenzyme 6 homolog [K18532; EC 2.7.4.3]
103965066: 60S ribosomal export protein NMD3-like [K07562]
103965238: RNA cytidine acetyltransferase 1-like [K14521; EC 2.3.1.-]
103965259: U3 small nucleolar ribonucleoprotein protein IMP4-like [K14561]
103965392: probable mediator of RNA polymerase II transcription subunit 36b [K14563; EC 2.1.1.-]
103965430: ribosomal RNA small subunit methyltransferase NEP1-like [K14568; EC 2.1.1.260]
103965497: nucleolar GTP-binding protein 1-like isoform X1 [K06943]
103965720: nucleolar GTP-binding protein 1-like [K06943]
103965869: rRNA-processing protein FCF1 homolog isoform X1 [K14566]
103966793: U3 small nucleolar ribonucleoprotein protein IMP3 [K14560]
103966822: eukaryotic translation initiation factor 5B-like isoform X1 [K14545]
103967184: nucleolar GTP-binding protein 1-like [K06943]
103967201: nucleolar GTP-binding protein 1-like [K06943]
103967444: nucleolar GTP-binding protein 1-like [K06943]
103967746: casein kinase II subunit alpha isoform X1 [K03097; EC 2.7.11.1]
108867117: ribosomal RNA small subunit methyltransferase NEP1-like [K14568; EC 2.1.1.260]

This pathway is Ribosome biogenesis in eukaryotes - Pyrus x bretschneideri (Chinese white pear).
KEGG pathway pxb03008
Class: Genetic Information Processing > Translation

Ribosomes are the cellular factories responsible for making proteins. In eukaryotes, ribosome biogenesis involves the production and correct assembly of four rRNAs and about 80 ribosomal proteins. It requires hundreds of factors not present in the mature particle. In the absence of these proteins, ribosome biogenesis is stalled and cell growth is terminated even under optimal growth conditions. The primary pre-rRNA transcript is assembled into the 90S pre-ribosome, which contains both 40S and 60S assembly factors. Within this complex, the pre-rRNA is cleaved. pre-60S ribosomes are subjected to several sequential processing steps in the nucleoplasm involving numerous assembly intermediates before it is exported to the cytoplasm and matured into the 60S ribosomal subunit. The pre-40S ribosome is matured to the small ribosomal subunit in the cytoplasm by cleavage.

[Related pathways]
Ribosome
